Pathway: Folate transport and metabolism - Streptomyces drozdowiczii
KEGG pathway sdrz04981
Organism: Streptomyces drozdowiczii (Prokaryotes > Bacteria > Actinomycetota > Streptomyces)
Projected from a reference pathway through KEGG orthologs, so not all of it need apply to this organism.
Class: Organismal Systems > Digestive system

Genes:
NEH16_18455: 5-formyltetrahydrofolate cyclo-ligase [K01934; EC 6.3.3.2]
NEH16_09220: serine hydroxymethyltransferase [K00600; EC 2.1.2.1]
NEH16_09750: serine hydroxymethyltransferase [K00600; EC 2.1.2.1]
mmuM (NEH16_06335): homocysteine S-methyltransferase [K00547; EC 2.1.1.10]
metH (NEH16_32420): methionine synthase [K00548; EC 2.1.1.13]
